Organism: Chara braunii
Source: MapMan bin assignment (PLAZA 5.0)

Genes assigned to this bin (1):
- CBR_g17923

MapMan bin: Protein modification > lipidation > glycophosphatidylinositol (GPI) anchor addition > GPI transamidase complex > component PIG-U
Identifier: 18.3.4.2.4
Parent bin: Protein modification > lipidation > glycophosphatidylinositol (GPI) anchor addition > GPI transamidase complex
